Coenzyme metabolism > biotin biosynthesis > bifunctional diaminopelargonic acid (DAPA) aminotransferase and dethiobiotin synthetase
Punica granatum, MapMan bin assignment (PLAZA 5.0)

Identifier: 7.6.2
Parent bin: Coenzyme metabolism > biotin biosynthesis

Genes assigned to this bin (1):
- PGR142G2544
